L-lysine biosynthesis via AAA pathway in Neotamlana nanhaiensis

Class: Amino-acid biosynthesis. Proteins placed by automatic annotation (unreviewed entries).

Sub-pathway: L-lysine from L-alpha-aminoadipate (fungal route)
Step 3 of 3: saccharopine dehydrogenase (NAD(+), L-lysine-forming) (EC 1.5.1.7). Genes: PK35_10875 (A0A0D7VZS0)
  L-saccharopine + NAD(+) + H2O = L-lysine + 2-oxoglutarate + NADH + H(+) [RHEA:12440]
